Organism: Populus trichocarpa
Source: PlantGSEA

Genes (11):
Potri.007G142400, Potri.007G143600, Potri.007G143700, Potri.007G143800, Potri.010G177700, Potri.017G002300, Potri.017G002700, Potri.017G005400, Potri.017G005700, Potri.017G006000, Potri.T076700

Gene list: KEGG_2-ALKENAL_REDUCTASE
2-alkenal reductase
